Cofactor and Prosthetic Group Biosynthesis in Shewanella algae MARS 14
Subsystem of EMBL GEMs Shewanella algae MARS 14, a genome-scale metabolic model of Shewanella algae MARS 14. It holds 156 reactions and 140 genes.
The model file names no subsystems; reactions are grouped by the subsystem or pathway that their identifiers have in BiGG, VMH, KEGG or MetaCyc, so a group may be only a fragment of its pathway.

- Chorismate + L-Glutamine -> 4-amino-4-deoxychorismate + L-Glutamate in the cytosol. 4-amino-4-deoxychorismate synthase (EC 2.6.1.85), encoded by WP_025889168.1 and WP_044734529.1.
- 4-amino-4-deoxychorismate -> 4-Aminobenzoate + H+ + Pyruvate in the cytosol. 4-aminobenzoate synthase (EC 4.1.3.38), encoded by WP_044734615.1 or WP_044734616.1.
- 4-Aminobenzoate + 6-hydroxymethyl-dihydropterin pyrophosphate -> Dihydropteroate + Diphosphate in the cytosol. Dihydropteroate synthase (EC 2.5.1.15), encoded by WP_044733927.1.
- ATP + Dihydropteroate + L-Glutamate -> ADP + 7,8-Dihydrofolate + H+ + Phosphate in the cytosol. Dihydrofolate synthase (EC 6.3.2.17), encoded by WP_044734294.1.
- 7,8-Dihydrofolate + H+ + NADPH <-> NADP+ + 5,6,7,8-Tetrahydrofolate in the cytosol. Dihydrofolate reductase (EC 1.5.1.3), encoded by WP_044733792.1 or WP_044735053.1.
- Glyceraldehyde 3-phosphate + H+ + Pyruvate -> CO2 + 1-deoxy-D-xylulose 5-phosphate in the cytosol. 1-deoxy-D-xylulose 5-phosphate synthase (EC 2.2.1.7), encoded by WP_044734885.1.
- 1-deoxy-D-xylulose 5-phosphate + H+ + NADPH -> 2-C-methyl-D-erythritol 4-phosphate + NADP+ in the cytosol. 1-deoxy-D-xylulose reductoisomerase (EC 1.1.1.267), encoded by WP_044734897.1.
- 2-C-methyl-D-erythritol 4-phosphate + CTP + H+ -> 4-(cytidine 5'-diphospho)-2-C-methyl-D-erythritol + Diphosphate in the cytosol. 2-C-methyl-D-erythritol 4-phosphate cytidylyltransferase (EC 2.7.7.60), encoded by WP_044734855.1.
- 4-(cytidine 5'-diphospho)-2-C-methyl-D-erythritol + ATP -> 2-phospho-4-(cytidine 5'-diphospho)-2-C-methyl-D-erythritol + ADP + H+ in the cytosol. 4-(cytidine 5'-diphospho)-2-C-methyl-D-erythritol kinase (EC 2.7.1.148), encoded by WP_044735000.1.
- 2-phospho-4-(cytidine 5'-diphospho)-2-C-methyl-D-erythritol -> 2-C-methyl-D-erythritol 2,4-cyclodiphosphate + CMP in the cytosol. 2-C-methyl-D-erythritol 2,4-cyclodiphosphate synthase (EC 4.6.1.12), encoded by WP_028781518.1.
- 2-C-methyl-D-erythritol 2,4-cyclodiphosphate + NADH -> 1-hydroxy-2-methyl-2-(E)-butenyl 4-diphosphate + H2O + NAD+ in the cytosol. 2C-methyl-D-erythritol 2,4 cyclodiphosphate dehydratase, encoded by ispG.
- H+ + 1-hydroxy-2-methyl-2-(E)-butenyl 4-diphosphate + NADH -> Dimethylallyl diphosphate + H2O + NAD+ in the cytosol. 1-hydroxy-2-methyl-2-(E)-butenyl 4-diphosphate reductase (dmpp) (EC 1.17.1.2), encoded by rpsA or ispH.
- Dimethylallyl diphosphate + Isopentenyl diphosphate -> Geranyl diphosphate + Diphosphate in the cytosol. Dimethylallyltranstransferase (EC 2.5.1.1), encoded by WP_025887264.1.
- Geranyl diphosphate + Isopentenyl diphosphate -> Farnesyl diphosphate + Diphosphate in the cytosol. Geranyltranstransferase (EC 2.5.1.10), encoded by WP_025887264.1.
- Farnesyl diphosphate + H2O + Protoheme -> Heme O + Diphosphate in the cytosol. Heme O synthase (EC 2.5.1.-), encoded by WP_044733434.1.
- Farnesyl diphosphate + 5 Isopentenyl diphosphate -> All-trans-Octaprenyl diphosphate + 5 Diphosphate in the cytosol. Octaprenyl pyrophosphate synthase (EC 2.5.1.90), encoded by ispB.
- 1,4-Dihydroxy-2-naphthoate + All-trans-Octaprenyl diphosphate -> 2-Demethylmenaquinone 8 + CO2 + H+ + Diphosphate in the cytosol. 1,4-dihydroxy-2-naphthoate octaprenyltransferase, encoded by E1N14_RS06730.
- 2-Demethylmenaquinone 8 + S-Adenosyl-L-methionine -> S-Adenosyl-L-homocysteine + H+ + Menaquinone 8 in the cytosol. S-adenosylmethione:2-demethylmenaquinone methyltransferase, encoded by ubiE or rraA.
- L-Aspartate + Menaquinone 8 -> H+ + Iminoaspartate + Menaquinol 8 in the cytosol. L-aspartate oxidase, encoded by nadB.
- Dihydroxyacetone phosphate + Iminoaspartate -> 2 H2O + Phosphate + Quinolinate in the cytosol. Quinolinate synthase (EC 2.5.1.72), encoded by WP_044734488.1.
- 2 H+ + 5-Phospho-alpha-D-ribose 1-diphosphate + Quinolinate -> CO2 + Nicotinate D-ribonucleotide + Diphosphate in the cytosol. Nicotinate-nucleotide diphosphorylase (carboxylating) (EC 2.4.2.19), encoded by nadC.
- 1,4-Dihydroxy-2-naphthoate + H+ + All-trans-Octaprenyl diphosphate -> 2-Demethylmenaquinol 8 + CO2 + Diphosphate in the cytosol. 1,4-dihydroxy-2-naphthoate octaprenyltransferase (EC 2.5.1.74), encoded by E1N14_RS06730.
- 2-Demethylmenaquinol 8 + S-Adenosyl-L-methionine -> S-Adenosyl-L-homocysteine + H+ + Menaquinol 8 in the cytosol. S-adenosylmethione:2-demthylmenaquinole methyltransferase (menaquinone 8) (EC 2.1.1.163), encoded by ubiE or WP_044735780.1.
- 4-Hydroxybenzoate + All-trans-Octaprenyl diphosphate -> 3-Octaprenyl-4-hydroxybenzoate + Diphosphate in the cytosol. Hydroxybenzoate octaprenyltransferase (EC 2.5.1.39), encoded by ubiA.
- 3-Octaprenyl-4-hydroxybenzoate + H+ -> 2-Octaprenylphenol + CO2 in the cytosol. Octaprenyl-hydroxybenzoate decarboxylase (EC 4.1.1.98), encoded by WP_044735307.1.
- 2-Octaprenylphenol + 0.5 O2 -> 2-Octaprenyl-6-hydroxyphenol in the cytosol. 2-Octaprenylphenol hydroxylase, encoded by ubiB.
- Farnesyl diphosphate + 8 Isopentenyl diphosphate -> 8 Diphosphate + Undecaprenyl diphosphate in the cytosol. Undecaprenyl diphosphate synthase (EC 2.5.1, 2.5.1.31, 2.5.1.), encoded by uppS.
- H+ + 1-hydroxy-2-methyl-2-(E)-butenyl 4-diphosphate + NADH -> H2O + Isopentenyl diphosphate + NAD+ in the cytosol. 1-hydroxy-2-methyl-2-(E)-butenyl 4-diphosphate reductase (ipdp) (EC 1.17.1.2), encoded by rpsA or ispH.
- 2-C-methyl-D-erythritol 2,4-cyclodiphosphate + 2 Flavodoxin reduced + H+ -> 2 Flavodoxin semi oxidized + 1-hydroxy-2-methyl-2-(E)-butenyl 4-diphosphate + H2O in the cytosol. 2C-methyl-D-erythritol 2,4 cyclodiphosphate dehydratase, encoded by ispG and fldA.
- 1-deoxy-D-xylulose 5-phosphate + NAD+ + O-Phospho-4-hydroxy-L-threonine -> CO2 + H+ + 2 H2O + NADH + Pyridoxine 5'-phosphate + Phosphate in the cytosol. Pyridoxine 5'-phosphate synthase, encoded by WP_025887852.1 and WP_044735044.1.
- O2 + Pyridoxine 5'-phosphate -> Hydrogen peroxide + Pyridoxal 5'-phosphate in the cytosol. Pyridoxine 5'-phosphate oxidase (EC 1.4.3.5), encoded by WP_044733658.1 or WP_044734379.1.
- D-Alanine + Pyridoxal 5'-phosphate -> Pyridoxamine 5'-phosphate + Pyruvate in the cytosol. D-alanine transaminase, encoded by WP_044734009.1.
- H2O + Pyridoxamine 5'-phosphate -> Phosphate + Pyridoxamine in the cytosol. Hypothetical enyme (EC 3.1.3.74), encoded by WP_044734663.1.
- ATP + Pyridoxamine -> ADP + H+ + Pyridoxamine 5'-phosphate in the cytosol. Pyridoxamine kinase (EC 2.7.1.35), no gene assigned.
- H2O + O2 + Pyridoxamine 5'-phosphate -> Hydrogen peroxide + Ammonium + Pyridoxal 5'-phosphate in the cytosol. Pyridoxamine 5'-phosphate oxidase (EC 1.4.3.5), encoded by WP_044733658.1 or WP_044734379.1.
- L-Alanine + Pyridoxal 5'-phosphate -> Pyridoxamine 5'-phosphate + Pyruvate in the cytosol. Alanine transaminase, encoded by WP_044734009.1.
- ATP + L-Cysteine + 1-deoxy-D-xylulose 5-phosphate + L-Tyrosine -> 4-Methyl-5-(2-phosphoethyl)-thiazole + L-Alanine + AMP + CO2 + H+ + H2O + Diphosphate + 4-Hydroxy-benzyl alcohol in the cytosol. Thiazole phosphate synthesis, encoded by WP_044735283.1 or WP_044735717.1.
- 2-Methyl-4-amino-5-hydroxymethylpyrimidine diphosphate + 4-Methyl-5-(2-phosphoethyl)-thiazole + H+ -> Diphosphate + Thiamin monophosphate in the cytosol. Thiamine-phosphate diphosphorylase (EC 2.5.1.3), no gene assigned.
- ATP + Thiamin monophosphate -> ADP + Thiamine diphosphate in the cytosol. Thiamine-phosphate kinase (EC 2.7.4.16), encoded by WP_025887267.1 or WP_044735717.1.
- 2-Oxoglutarate + H+ + Thiamine diphosphate -> CO2 + Succinate semialdehyde-thiamin diphosphate anion in the cytosol. 2-oxoglutarate decarboxylase (EC 4.1.1.71), encoded by WP_044735455.1.
- Isochorismate + Succinate semialdehyde-thiamin diphosphate anion -> 2-Succinyl-6-hydroxy-2,4-cyclohexadiene-1-carboxylate + Pyruvate + Thiamine diphosphate in the cytosol. 2-succinyl-6-hydroxy-2,4-cyclohexadiene 1-carboxylate synthase, encoded by WP_044735455.1.
- 2-Succinyl-6-hydroxy-2,4-cyclohexadiene-1-carboxylate -> H2O + O-Succinylbenzoate in the cytosol. O-succinylbenzoate-CoA synthase (EC 4.2.1.113), encoded by WP_044735456.1.
- ATP + CoA + O-Succinylbenzoate -> AMP + Diphosphate + O-Succinylbenzoyl-CoA in the cytosol. O-succinylbenzoate-CoA ligase (EC 6.2.1.26), encoded by WP_044735457.1.
- O-Succinylbenzoyl-CoA -> CoA + 1,4-Dihydroxy-2-naphthoate in the cytosol. Naphthoate synthase (EC 4.1.3.36), encoded by E1N14_RS11140 or WP_044735590.1.
- H2O + Thiamine diphosphate -> H+ + Phosphate + Thiamin monophosphate in the cytosol. Thiamin pyrophosphatase (EC 3.6.1.15), encoded by WP_044734623.1.
- ATP + Dehydroglycine + 1-deoxy-D-xylulose 5-phosphate + H+ + IscS with bound sulfur + NADPH -> 4-Methyl-5-(2-phosphoethyl)-thiazole + AMP + CO2 + 2 H2O + IscS sulfur acceptor protein + NADP+ + Diphosphate in the cytosol. Thiazole phosphate synthesis, no gene assigned.
- L-Cysteine + IscS sulfur acceptor protein -> L-Alanine + IscS with bound sulfur in the cytosol. ISC Cysteine desulfuration, encoded by WP_044734794.1.
- [2Fe-1S] desulfurated iron-sulfur cluster + IscS with bound sulfur + IscU scaffold protein -> 4 H+ + IscS sulfur acceptor protein + IscU with bound [2Fe-2S] cluster in the cytosol. ISC [2Fe-2S] regeneration, encoded by iscU and WP_044734794.1.
- FADH2 + 2 Fe2+ + 2 IscS with bound sulfur + IscU with bound [2Fe-2S] cluster -> FAD + 6 H+ + 2 IscS sulfur acceptor protein + IscU with two bound [2Fe-2S] clusters in the cytosol. ISC [2Fe-2S] Synthesis II, encoded by cyaY and iscU and WP_044734794.1.
- FADH2 + 2 H+ + IscU with two bound [2Fe-2S] clusters -> FAD + IscU with bound [4Fe-4S] cluster in the cytosol. ISC [4Fe-4S] Reduction, encoded by iscU.
- 4 H+ + IscU with bound [4Fe-4S] cluster -> [4Fe-4S] iron-sulfur cluster + IscU scaffold protein in the cytosol. ISC [4Fe-4S] Transfer, encoded by iscU and iscA.
- 2 [4Fe-4S] iron-sulfur cluster + 2 H+ + Hydrogen peroxide -> 2 [3Fe-4S] damaged iron-sulfur cluster + 2 Fe3+ + 2 H2O in the cytosol. Iron-sulfur cluster damage (peroxide, spontaneous), spontaneous (no gene).
- [3Fe-4S] damaged iron-sulfur cluster + Fe2+ -> [4Fe-4S] iron-sulfur cluster in the cytosol. Iron-sulfur cluster repair, encoded by WP_044735343.1.
- [4Fe-4S] iron-sulfur cluster + 2 S-Adenosyl-L-methionine + H+ + NAD+ + Octanoate (protein bound) -> [2Fe-2S] iron-sulfur cluster + 2 5'-Deoxyadenosine + 2 Fe2+ + Lipoate (protein bound) + 2 L-Methionine + NADH in the cytosol. Lipoate synthase, encoded by lipA.
- [2Fe-2S] iron-sulfur cluster + S-Adenosyl-L-methionine + Dethiobiotin -> [2Fe-1S] desulfurated iron-sulfur cluster + Biotin + 5'-Deoxyadenosine + H+ + L-Methionine in the cytosol. Biotin synthase, encoded by WP_044735865.1.
- Dethiobiotin + 2 Sulfur <-> Biotin + Hydrogen sulfide in the cytosol. Biotin synthase (EC 2.8.1.6), encoded by WP_044735285.1.
- 5'-Deoxyadenosine + H2O -> 5'-deoxyribose + Adenine in the cytosol. 5'-deoxyadenosine nuclosidase, encoded by E1N14_RS15960.
- Fe2+ + Protoporphyrin -> 2 H+ + Protoheme in the cytosol. Ferrochelatase (EC 4.99.1.1), encoded by WP_044734783.1.
- Fe2+ + Sirohydrochlorin -> 3 H+ + Siroheme in the cytosol. Sirohydrochlorin ferrochelatase (EC 4.99.1.4), encoded by WP_044733779.1.
- FADH2 + 2 Fe3+ -> FAD + 2 Fe2+ + 2 H+ in the cytosol. Fe(III) reduction, encoded by WP_028781359.1.
- 4 H+ + IscU with bound [2Fe-2S] cluster -> [2Fe-2S] iron-sulfur cluster + IscU scaffold protein in the cytosol. ISC [2Fe-2S] Transfer, encoded by iscU and iscA.
- IscS with bound sulfur + MoaD Protein with bound AMP + NADH -> AMP + IscS sulfur acceptor protein + MoaD Protein with thiocarboxylate + NAD+ in the cytosol. MoaD sulfuration (nadh, assumed), encoded by WP_044734794.1 and WP_044735499.1.
- Cyclic pyranopterin monophosphate + Cu2+ + 2 MoaD Protein with thiocarboxylate -> 5 H+ + 2 MoaD Protein with carboxylate + Molybdopterin in the cytosol. Molybdopterin synthase, encoded by moaE and WP_044735499.1.
- ATP + H+ + MoaD Protein with carboxylate -> MoaD Protein with bound AMP + Diphosphate in the cytosol. Molybdopterin synthase sulfurylase, encoded by WP_044735484.1.
- ATP + H+ + Molybdopterin -> Adenylated molybdopterin + Diphosphate in the cytosol. Molybdopterin adenylyltransferase (EC 2.7.7.75), encoded by WP_028780400.1.
- Molybdenum cofactor + Adenylated molybdopterin -> AMP + Bis-molybdenum cofactor + Cu2+ in the cytosol. Bis-molybdenum cofactor synthase, encoded by WP_044735483.1.
- Bis-molybdenum cofactor + GTP + H+ -> Bis-molybdopterin mono-guanine dinucleotide + Diphosphate in the cytosol. Bis-molybdopterin guanine dinucleotide synthase (single GDP), encoded by mobA or E1N14_RS00735.
- Bis-molybdopterin mono-guanine dinucleotide + GTP + H+ -> Bis-molybdopterin guanine dinucleotide + Diphosphate in the cytosol. Bis-molybdopterin guanine dinucleotide synthase, encoded by mobA or E1N14_RS00735.
- 2 H+ + Molybdate + Adenylated molybdopterin -> AMP + Cu2+ + H2O + Molybdenum cofactor in the cytosol. Molybdenum cofactor synthase, encoded by WP_044735483.1.
- ATP + L-Cysteine + L-Glutamate -> ADP + Gamma-L-Glutamyl-L-cysteine + H+ + Phosphate in the cytosol. Gamma-glutamylcysteine synthetase (EC 6.3.2.2), encoded by WP_082050220.1.
- ATP + Gamma-L-Glutamyl-L-cysteine + Glycine -> ADP + Reduced glutathione + H+ + Phosphate in the cytosol. Glutathione synthetase (EC 6.3.2.3), encoded by WP_044735162.1.
- Formaldehyde + Reduced glutathione <-> Hydroxymethylglutathione in the cytosol. Formaldehyde glutathione ligase (spontaneous) (EC 4.4.1.22), spontaneous (no gene).
- Hydroxymethylglutathione + NAD+ <-> S-Formylglutathione + H+ + NADH in the cytosol. Formaldehyde dehydrogenase (EC 1.1.1, 1.1.1.284), encoded by E1N14_RS12430.
- S-Formylglutathione + H2O -> Formate + Reduced glutathione + H+ in the cytosol. S-Formylglutathione hydralase (EC 3.1.2.12), encoded by WP_044734633.1.
- Oxidized glutathione + H+ + NADPH <-> 2 Reduced glutathione + NADP+ in the cytosol. Glutathione oxidoreductase (EC 1.8.1.7), encoded by WP_044735561.1.
- ATP + L-Glutamate + TRNA (Glu) -> AMP + L-Glutamyl-tRNA(Glu) + Diphosphate in the cytosol. Glutamyl-tRNA synthetase (EC 6.1.1.24), encoded by WP_044734806.1.
- L-Glutamyl-tRNA(Glu) + H+ + NADPH -> L-Glutamate 1-semialdehyde + NADP+ + TRNA (Glu) in the cytosol. Glutamyl-tRNA reductase (EC 1.2.1.70), encoded by hemA.
- L-Glutamate 1-semialdehyde <-> 5-Amino-4-oxopentanoate in the cytosol. Glutamate-1-semialdehyde aminotransferase (EC 5.4.3.8), encoded by hemL.
- 2 5-Amino-4-oxopentanoate -> H+ + 2 H2O + Porphobilinogen in the cytosol. Porphobilinogen synthase (EC 4.2.1.24), encoded by hemB or WP_044734591.1.
- H2O + 4 Porphobilinogen -> Hydroxymethylbilane + 4 Ammonium in the cytosol. Hydroxymethylbilane synthase (EC 4.3.1.8), encoded by WP_044735351.1.
- Hydroxymethylbilane -> H2O + Uroporphyrinogen III in the cytosol. Uroporphyrinogen-III synthase (EC 4.2.1.75), encoded by WP_044735352.1.
- 2 S-Adenosyl-L-methionine + Uroporphyrinogen III -> 2 S-Adenosyl-L-homocysteine + Dihydrosirohydrochlorin + H+ in the cytosol. Uroporphyrinogen methyltransferase (EC 2.1.1.107), encoded by WP_044733779.1 or WP_052658205.1.
- Dihydrosirohydrochlorin + NAD+ -> H+ + NADH + Sirohydrochlorin in the cytosol. Sirohydrochlorin dehydrogenase (NAD) (EC 1.3.1.76), encoded by WP_044733779.1.
- 4 H+ + Uroporphyrinogen III -> 4 CO2 + Coproporphyrinogen III in the cytosol. Uroporphyrinogen decarboxylase (uroporphyrinogen III) (EC 4.1.1.37), encoded by hemE.
- Coproporphyrinogen III + 2 H+ + O2 -> 2 CO2 + 2 H2O + Protoporphyrinogen IX in the cytosol. Coproporphyrinogen oxidase (O2 required) (EC 1.3.3.3), encoded by E1N14_RS00805 or WP_044734953.1 or WP_044735618.1.
- 1.5 O2 + Protoporphyrinogen IX -> 3 H2O + Protoporphyrin in the cytosol. Protoporphyrinogen oxidase (aerobic) (EC 1.3.3.4), encoded by hemG or prmC or WP_028780927.1.
- 3 Fumarate + Protoporphyrinogen IX -> Protoporphyrin + 3 Succinate in the cytosol. Protoporphyrinogen oxidase (anaerobic) (EC 1.3.3.4), encoded by hemG or WP_028780927.1.
- 2 S-Adenosyl-L-methionine + Coproporphyrinogen III -> 2 CO2 + 2 5'-Deoxyadenosine + 2 L-Methionine + Protoporphyrinogen IX in the cytosol. Oxygen Independent coproporphyrinogen-III oxidase (EC 1.3.99.22), encoded by WP_044733982.1 or WP_082050273.1.
- L-Glutamate + 2-Oxo-3-hydroxy-4-phosphobutanoate <-> 2-Oxoglutarate + O-Phospho-4-hydroxy-L-threonine in the cytosol. O-Phospho-4-hydroxy-L-threonine:2-oxoglutarate aminotransferase (EC 2.6.1.52), encoded by WP_044734506.1.
- 2-Oxoglutarate + H+ + Isochorismate -> 2-succinyl-5-enolpyruvyl-6-hydroxy-3-cyclohexene-1-carboxylate + CO2 in the cytosol. 2-succinyl-5-enolpyruvyl-6-hydroxy-3-cyclohexene-1-carboxylate synthase (EC 2.2.1.9), encoded by WP_044735455.1.
- 2-succinyl-5-enolpyruvyl-6-hydroxy-3-cyclohexene-1-carboxylate -> 2-Succinyl-6-hydroxy-2,4-cyclohexadiene-1-carboxylate + Pyruvate in the cytosol. 2-succinyl-6-hydroxy-2,4-cyclohexadiene 1-carboxylate synthase (EC 4.2.99.20), encoded by WP_044736021.1.
- H2O + O-Phospho-4-hydroxy-L-threonine -> 4-Hydroxy-L-threonine + Phosphate in the cytosol. 4-Hydroxy-L-threonine synthase (EC 4.2.3.1), encoded by WP_025887199.1.
- 4-Hydroxy-L-threonine + ATP -> ADP + H+ + O-Phospho-4-hydroxy-L-threonine in the cytosol. 4-Hydroxy-L-threonine kinase (EC 2.7.1), encoded by WP_044734938.1.
- 5-amino-1-(5-phospho-D-ribosyl)imidazole + H2O -> 4-Amino-2-methyl-5-phosphomethylpyrimidine + 2 Formate + 4 H+ in the cytosol. 4-amino-2-methyl-5-phosphomethylpyrimidine synthetase, encoded by WP_044734431.1.
- 4-Amino-2-methyl-5-phosphomethylpyrimidine + ATP -> 2-Methyl-4-amino-5-hydroxymethylpyrimidine diphosphate + ADP in the cytosol. Phosphomethylpyrimidine kinase (EC 2.7.4.7), no gene assigned.
- 2-Methyl-4-amino-5-hydroxymethylpyrimidine diphosphate + H2O -> 4-Amino-2-methyl-5-phosphomethylpyrimidine + H+ + Phosphate in the cytosol. 2-Methyl-4-amino-5-hydroxymethylpyrimidine diphosphatase, encoded by WP_044734623.1.
- 5-amino-1-(5-phospho-D-ribosyl)imidazole + H2O + NAD+ -> 4-Amino-2-methyl-5-phosphomethylpyrimidine + 2 Formate + 3 H+ + NADH in the cytosol. 4-amino-2-methyl-5-phosphomethylpyrimidine synthetase, encoded by WP_044734431.1.
- L-Aspartate + H+ -> Beta-Alanine + CO2 in the cytosol. Aspartate 1-decarboxylase (EC 4.1.1.15), encoded by WP_044734220.1.
- Beta-Alanine + ATP + (R)-Pantoate -> AMP + H+ + (R)-Pantothenate + Diphosphate in the cytosol. Pantothenate synthase (EC 6.3.2.1), encoded by WP_044733823.1.
- ATP + (R)-Pantothenate -> D-4'-Phosphopantothenate + ADP + H+ in the cytosol. Pantothenate kinase (EC 2.7.1.33), encoded by coaA.
- D-4'-Phosphopantothenate + CTP + L-Cysteine -> N-((R)-4-Phosphopantothenoyl)-L-cysteine + CMP + H+ + Diphosphate in the cytosol. Phosphopantothenate-cysteine ligase (EC 6.3.2.5), encoded by WP_099049488.1.
- N-((R)-4-Phosphopantothenoyl)-L-cysteine + H+ -> CO2 + Pantetheine 4'-phosphate in the cytosol. Phosphopantothenoylcysteine decarboxylase (EC 4.1.1.36), encoded by WP_099049488.1.
- ATP + H+ + Pantetheine 4'-phosphate -> Dephospho-CoA + Diphosphate in the cytosol. Pantetheine-phosphate adenylyltransferase (EC 2.7.7.3), encoded by coaD.
- ATP + Dephospho-CoA -> ADP + CoA + H+ in the cytosol. Dephospho-CoA kinase (EC 2.7.1.24), encoded by coaE.
- L-Aspartate + Ubiquinone-8 -> H+ + Iminoaspartate + Ubiquinol-8 in the cytosol. L-aspartate oxidase, encoded by nadB.
- L-Aspartate + Fumarate -> H+ + Iminoaspartate + Succinate in the cytosol. L-aspartate oxidase (EC 1.5.99), encoded by nadB.
- L-Aspartate + O2 -> H+ + Hydrogen peroxide + Iminoaspartate in the cytosol. L-aspartate oxidase (EC 1.4.3.16), encoded by nadB.
- L-Cysteine + Dethiobiotin -> L-Alanine + Biotin + 2 H+ in the cytosol. Biotin synthase (ala-L producing), encoded by WP_044735865.1.
- S-Adenosyl-L-methionine + Dethiobiotin + Sulfur -> Biotin + 5'-Deoxyadenosine + H+ + L-Methionine in the cytosol. Biotin synthase (EC 2.8.1.6), encoded by WP_044735865.1.
- ATP + Cobinamide + H+ <-> Adenosyl cobinamide + Inorganic triphosphate in the cytosol. Cobinamide adenyltransferase (EC 2.5.1.17), encoded by cobO.
- ATP + Cob(I)alamin + H+ <-> Adenosylcobalamin + Inorganic triphosphate in the cytosol. Cob(I)alamin adenosyltransferase (EC 2.5.1.17), encoded by cobO.
- ATP + Cobinamide + H2O -> Adenosyl cobinamide + Phosphate + Diphosphate in the cytosol. Cobinamide adenyltransferase, encoded by cobO.
- ATP + Cob(I)alamin + H2O -> Adenosylcobalamin + Phosphate + Diphosphate in the cytosol. Cob(I)alamin adenosyltransferase (EC 2.5.1.17), encoded by cobO.
- Chorismate -> 4-Hydroxybenzoate + Pyruvate in the cytosol. Chorismate pyruvate lyase (EC 4.1.3.40), encoded by WP_025889557.1.
- GTP + H2O -> Cyclic pyranopterin monophosphate + Diphosphate in the cytosol. Cyclic pyranopterin monophosphate synthase (EC 4.1.99.18), encoded by WP_044735500.1 and WP_044735502.1.
- D-Ribulose 5-phosphate -> 3,4-dihydroxy-2-butanone 4-phosphate + Formate + H+ in the cytosol. 3,4-Dihydroxy-2-butanone-4-phosphate synthase (EC 4.1.99.12), encoded by ribB or WP_028779054.1.
- 4-(1-D-Ribitylamino)-5-aminouracil + 3,4-dihydroxy-2-butanone 4-phosphate -> 6,7-Dimethyl-8-(1-D-ribityl)lumazine + 2 H2O + Phosphate in the cytosol. Riboflavin synthase (EC 2.5.1.78), encoded by ribH or WP_044734467.1.
- 2 6,7-Dimethyl-8-(1-D-ribityl)lumazine -> 4-(1-D-Ribitylamino)-5-aminouracil + Riboflavin in the cytosol. Riboflavin synthase (EC 2.5.1.9), encoded by ribH or WP_044734011.1.
- H+ + NADPH + Riboflavin -> NADP+ + Reduced riboflavin in the cytosol. Flavin reductase (EC 1.5.1.41), encoded by WP_028781359.1 or (WP_044733775.1 and WP_044733776.1).
- H+ + NADH + Riboflavin -> NAD+ + Reduced riboflavin in the cytosol. Flavin reductase (NAD) (EC 1.5.1.41), encoded by WP_028781359.1.
- ATP + Riboflavin -> ADP + FMN + H+ in the cytosol. Riboflavin kinase (EC 2.7.1.26), encoded by WP_044734928.1.
- ATP + FMN + H+ -> FAD + Diphosphate in the cytosol. FMN adenylyltransferase (EC 2.7.7.2), encoded by WP_044734928.1.
- FMN + H+ + NADH -> Reduced FMN + NAD+ in the cytosol. FMN reductase (EC 1.5.1.42), encoded by WP_028781359.1 or WP_044735255.1.
- FMN + H+ + NADPH -> Reduced FMN + NADP+ in the cytosol. FMN reductase (EC 1.5.1.39), encoded by WP_028781359.1 or (WP_044733775.1 and WP_044733776.1).
- D-Erythrose 4-phosphate + H2O + NAD+ <-> 4-Phospho-D-erythronate + 2 H+ + NADH in the cytosol. Erythrose 4-phosphate dehydrogenase (EC 1.2.1.72), encoded by epd or WP_044733614.1.
- 4-Phospho-D-erythronate + NAD+ <-> H+ + NADH + 2-Oxo-3-hydroxy-4-phosphobutanoate in the cytosol. Erythronate 4-phosphate (4per) dehydrogenase (EC 1.1.1.290), encoded by WP_044734292.1.
- FAD + H+ + NADH -> FADH2 + NAD+ in the cytosol. FAD reductase (EC 1.5.1.45), encoded by WP_028781359.1.
- FAD + H+ + NADPH -> FADH2 + NADP+ in the cytosol. FAD reductase (EC 1.5.1.45), encoded by WP_044733775.1 and WP_044733776.1.
- ATP + GDP -> AMP + H+ + Guanosine 3',5'-bis(diphosphate) in the cytosol. GDP diphosphokinase (EC 2.7.6.5), encoded by spoT or relA.
- H2O + Guanosine 3',5'-bis(diphosphate) -> GDP + Diphosphate in the cytosol. Guanosine-3',5'-bis(diphosphate) 3'-diphosphatase (EC 3.1.7.2), encoded by spoT.
- Reduced glutathione + H2O -> Cys-Gly + L-Glutamate in the periplasm. Glutathione hydralase (periplasmic) (EC 3.4.19, 3.4.19.13), encoded by WP_044734710.1.
- GTP + H2O -> 2-Amino-4-hydroxy-6-(erythro-1,2,3-trihydroxypropyl)dihydropteridine triphosphate + Formate + H+ in the cytosol. GTP cyclohydrolase I (EC 3.5.4.16), encoded by folE.
- 2-Amino-4-hydroxy-6-(erythro-1,2,3-trihydroxypropyl)dihydropteridine triphosphate + H2O -> Dihydroneopterin monophosphate + H+ + Diphosphate in the cytosol. Dihydroneopterin triphosphate pyrophosphatase (EC 3.6.1.67), encoded by rppH or WP_044733532.1 or WP_044733562.1 or WP_044734482.1.
- Dihydroneopterin monophosphate + H2O -> Dihydroneopterin + Phosphate in the cytosol. Dihydroneopterin monophosphate dephosphorylase (EC 3.6.1.-), encoded by rppH or WP_044733532.1 or WP_044734185.1 or WP_044734482.1.
- Dihydroneopterin <-> 6-hydroxymethyl dihydropterin + Glycolaldehyde in the cytosol. Dihydroneopterin aldolase reversible (EC 4.1.2.25), encoded by WP_044734968.1.
- 6-hydroxymethyl dihydropterin + ATP -> 6-hydroxymethyl-dihydropterin pyrophosphate + AMP + H+ in the cytosol. 6-hydroxymethyl-dihydropterin pyrophosphokinase (EC 2.7.6.3), encoded by folK.
- GTP + 3 H2O -> 2,5-Diamino-6-(ribosylamino)-4-(3H)-pyrimidinone 5'-phosphate + Formate + 2 H+ + Diphosphate in the cytosol. GTP cyclohydrolase II (25drapp) (EC 3.5.4.25), encoded by ribA.
- 2,5-Diamino-6-(ribosylamino)-4-(3H)-pyrimidinone 5'-phosphate + H+ + H2O -> 5-Amino-6-(5'-phosphoribosylamino)uracil + Ammonium in the cytosol. Diaminohydroxyphosphoribosylaminopryrimidine deaminase (25drapp) (EC 3.5.4.26), encoded by WP_044734010.1.
- 5-Amino-6-(5'-phosphoribosylamino)uracil + H+ + NADPH -> 5-Amino-6-(5'-phosphoribitylamino)uracil + NADP+ in the cytosol. 5-amino-6-(5-phosphoribosylamino)uracil reductase (EC 1.1.1.193), encoded by WP_044734010.1.
- 5-Amino-6-(5'-phosphoribitylamino)uracil + H2O -> 4-(1-D-Ribitylamino)-5-aminouracil + Phosphate in the cytosol. Pyrimidine phosphatase (EC 3.1.3.-), no gene assigned.
- ATP + GTP -> AMP + Guanosine 3'-diphosphate 5'-triphosphate + H+ in the cytosol. GTP diphosphokinase (EC 2.7.6.5), encoded by relA.
- Guanosine 3'-diphosphate 5'-triphosphate + H2O -> GTP + Diphosphate in the cytosol. Guanosine 3'-diphosphate 5'-triphosphate 3'-diphosphatase (EC 3.1.7.2), encoded by spoT.
- Guanosine 3'-diphosphate 5'-triphosphate + H2O -> H+ + Phosphate + Guanosine 3',5'-bis(diphosphate) in the cytosol. Guanosine-5'-triphosphate,3'-diphosphate diphosphatase (EC 3.6.1.40), encoded by WP_044734348.1.
- 4-Amino-5-hydroxymethyl-2-methylpyrimidine + ATP -> 4-Amino-2-methyl-5-phosphomethylpyrimidine + ADP + H+ in the cytosol. Hydroxymethylpyrimidine kinase (ATP) (EC 2.7.1.49), encoded by cysZ.
- Chorismate <-> Isochorismate in the cytosol. Isochorismate synthase (EC 5.4.4.2), encoded by WP_044735517.1.
- H+ + Octanoyl-ACP (n-C8:0ACP) -> Acyl carrier protein + Octanoate (protein bound) in the cytosol. Lipoyl(octanoyl) transferase, encoded by lipB.
- 3-Methyl-2-oxobutanoate + H2O + 5,10-Methylenetetrahydrofolate -> 2-Dehydropantoate + 5,6,7,8-Tetrahydrofolate in the cytosol. 3-methyl-2-oxobutanoate hydroxymethyltransferase (EC 2.1.2.11), encoded by WP_044733824.1.
- 2-Dehydropantoate + H+ + NADPH -> NADP+ + (R)-Pantoate in the cytosol. 2-dehydropantoate 2-reductase (EC 1.1.1.169), encoded by WP_044734994.1 or WP_044735369.1.
- H2O + NAD+ -> AMP + 2 H+ + NMN in the cytosol. NAD diphosphatase (EC 3.6.1.9), encoded by WP_044734331.1.
- ATP + H+ + NMN -> NAD+ + Diphosphate in the cytosol. Nicotinamide-nucleotide adenylyltransferase (EC 2.7.7.18), encoded by WP_044735015.1.
- ATP + NAD+ -> ADP + H+ + NADP+ in the cytosol. NAD kinase (EC 2.7.1.23), encoded by WP_025887624.1.
- H2O + NAD+ -> ADPribose + H+ + Nicotinamide in the cytosol. NAD nucleosidase (EC 3.5.1.-), no gene assigned.
- ATP + Deamino-NAD+ + Ammonium -> AMP + H+ + NAD+ + Diphosphate in the cytosol. NAD synthase (nh3) (EC 6.3.1.5), encoded by WP_044735852.1.
- H2O + NMN -> Phosphate + N Ribosylnicotinamide C11H15N2O5 in the extracellular space. Nmn hydrolysis (EC 3.1.3.5), encoded by WP_044733776.1.
- ATP + N Ribosylnicotinamide C11H15N2O5 -> ADP + H+ + NMN in the cytosol. Ribosylnicotinamide kinase (EC 2.7.1.22), encoded by WP_044735385.1.
- S-Adenosyl-L-methionine + NADPH + L-Tyrosine -> P-Cresol + 5'-Deoxyadenosine + Dehydroglycine + H+ + L-Methionine + NADP+ in the cytosol. Tyrosine lyase (EC 4.1.99.19), encoded by WP_044734433.1.